A pathway in Bos taurus.

Steps of the pathway (the order is not curated; it follows the arrows of the diagram):
1. PYY inhibits (NPY, AGRP)
2. PYY stimulates POMC
3. (NPY, AGRP) inhibits MC4R
4. (NPY, AGRP) inhibits POMC
5. MC4R leads to Homeostatic regulation of feeding
6. POMC stimulates MC4R
7. LEP inhibits (NPY, AGRP)
8. LEP stimulates POMC
9. LEP -> LEP (transcription/translation)
10. GCG inhibits (NPY, AGRP)
11. GCG stimulates POMC
12. GCG -> GLP-1 (transcription/translation)
13. GLP-1 inhibits (NPY, AGRP)
14. GLP-1 stimulates POMC
15. GHRL stimulates (NPY, AGRP)
16. GHRL -> Ghrelin (transcription/translation)
17. Ghrelin stimulates (NPY, AGRP)

Also drawn, without a connecting line: Q444192; Q164386; Satiety; Hunger; Q253246; Stomach; Adipose; Intestine

Gene products (8): LEP, MC4R, POMC, NPY, AGRP, GHRL, GCG, PYY

Pathway name: Hunger and satiety
Organism: Bos taurus. WikiPathways WP5445.
This pathway was inferred from Homo sapiens pathway WP5445.gpml (WP5445_r140918) with a 81.0% conversion rate.
Classified as: enterocyte; fat cell; ghrelin system pathway; stomach neuroendocrine cell; type L enteroendocrine cell; neuron; signaling pathway; melanocortin system pathway; ghrelin secreting cell

Effect of gut hormones on brain signaling that controls food intake.  Based on Figure 1 in https://www.ncbi.nlm.nih.gov/pmc/articles/PMC9959457/.

Linked pathways: GLP-1 secretion
Diagram labels: Hypothalamus; Paraventricular nucleus (PVN); Arcuate nucleus (ARC)
Notes on components:
- Q164386: Arcuate nucleus (ARC)
- Q444192: Arcuate nucleus (ARC)
- Q253246: Arcuate nucleus (ARC)
References:
- Roh, Eon et al. (2023) Hormonal Gut-Brain Signaling for the Treatment of Obesity International Journal of Molecular Sciences. PMID 36834794